Nitrogen metabolism in Aeromonas bestiarum
Subsystem of Aeromonas_bestiarum_S14_bc14__testmultiplegenomes_RAST_fbamodel_SEED_model (TheMEMOLab/SalmonMicrobialGenomeAtlas_SMGA), a genome-scale metabolic model of Aeromonas bestiarum. It holds 7 reactions and 10 genes.
The model file names no subsystems; reactions are grouped by the subsystem or pathway that their identifiers have in BiGG, VMH, KEGG or MetaCyc, so a group may be only a fragment of its pathway.

1. nitrous oxide NAD plus oxidoreductase, EC 1.7.1.14
   NADH + H+ + 2 NO -> H2O + NAD + Nitrous oxide  (cytosol_0)
   Genes: Aeromonas_bestiarum_S14_bc14__testmultiplegenomes.RAST.CDS.493

2. carbonate hydro lyase carbon dioxide forming, EC 4.2.1.1
   H+ + H2CO3 <-> H2O + CO2  (cytosol_0)
   Genes: Aeromonas_bestiarum_S14_bc14__testmultiplegenomes.RAST.CDS.873 or Aeromonas_bestiarum_S14_bc14__testmultiplegenomes.RAST.CDS.4135

3. ammonia:ferricytochrome-c oxidoreductase, EC 1.7.2.2
   2 H2O + NH3 + 6 Cytochrome c3+ <-> 8 H+ + Nitrite + 6 Cytochrome c2+  (cytosol_0)
   Genes: Aeromonas_bestiarum_S14_bc14__testmultiplegenomes.RAST.CDS.3051

4. ammonium-hydroxide:NADP+ oxidoreductase, EC 1.6.6.-, 1.7.1.15, 1.7.1.4
   3 NADH + 5 H+ + Nitrite -> 2 H2O + 3 NAD + NH3  (cytosol_0)
   Genes: (Aeromonas_bestiarum_S14_bc14__testmultiplegenomes.RAST.CDS.372 or Aeromonas_bestiarum_S14_bc14__testmultiplegenomes.RAST.CDS.4139) and (Aeromonas_bestiarum_S14_bc14__testmultiplegenomes.RAST.CDS.4138 or Aeromonas_bestiarum_S14_bc14__testmultiplegenomes.RAST.CDS.373) and Aeromonas_bestiarum_S14_bc14__testmultiplegenomes.RAST.CDS.4145

5. Nitrite reductase NADPH, EC 1.7.1.4
   3 NADPH + 5 H+ + Nitrite -> 2 H2O + 3 NADP + NH3  (cytosol_0)
   Genes: (Aeromonas_bestiarum_S14_bc14__testmultiplegenomes.RAST.CDS.4138 or Aeromonas_bestiarum_S14_bc14__testmultiplegenomes.RAST.CDS.373) or (Aeromonas_bestiarum_S14_bc14__testmultiplegenomes.RAST.CDS.4139 or Aeromonas_bestiarum_S14_bc14__testmultiplegenomes.RAST.CDS.372)

6. carbamate hydro-lyase, EC 3.5.1.110, 4.2.1.104
   2 H+ + Carbamate -> CO2 + NH3  (cytosol_0)
   Genes: unknown gene

7. ammonia NAD plus oxidoreductase, EC 1.7.1.10, 1.7.99.1
   H2O + NAD + NH3 <-> NADH + 2 H+ + Hydroxylamine  (cytosol_0)
   Genes: Aeromonas_bestiarum_S14_bc14__testmultiplegenomes.RAST.CDS.1679

Genes: Aeromonas_bestiarum_S14_bc14__testmultiplegenomes.RAST.CDS.493, Aeromonas_bestiarum_S14_bc14__testmultiplegenomes.RAST.CDS.372, Aeromonas_bestiarum_S14_bc14__testmultiplegenomes.RAST.CDS.4139, Aeromonas_bestiarum_S14_bc14__testmultiplegenomes.RAST.CDS.4138, Aeromonas_bestiarum_S14_bc14__testmultiplegenomes.RAST.CDS.373, Aeromonas_bestiarum_S14_bc14__testmultiplegenomes.RAST.CDS.4145, Aeromonas_bestiarum_S14_bc14__testmultiplegenomes.RAST.CDS.873, Aeromonas_bestiarum_S14_bc14__testmultiplegenomes.RAST.CDS.4135, Aeromonas_bestiarum_S14_bc14__testmultiplegenomes.RAST.CDS.3051, Aeromonas_bestiarum_S14_bc14__testmultiplegenomes.RAST.CDS.1679